D-alanine biosynthesis in Thalassovita gelatinovora

Class: Amino-acid biosynthesis. Proteins placed by automatic annotation (unreviewed entries).

Sub-pathway: D-alanine from L-alanine
Step 1 of 1: alanine racemase (EC 5.1.1.1). Genes: alr (TG4357_03563, A0A0P1FKE3)
  L-alanine = D-alanine [RHEA:20249]
